One subsystem of Bipolaris_sorokiniana_COBRApy_compatible (JorgeAEP/JorgeEspejel_MasterThesis), a genome-scale metabolic model of Bipolaris sorokiniana: 7 reactions and 8 genes.

1. L-glutamate:NAD+ oxidoreductase (deaminating), EC 1.4.1.2, 1.4.1.3, 1.4.1.14
   H2O + NAD+ + L-Glutamate ⇌ NADH + Ammonia + 2-Oxoglutarate + H+  (system)
   Genes: COCSADRAFT_37268
   Note: Included by getKEGGModelForOrganism (using HMMs)

2. ATP:acetate phosphotransferase, EC 2.7.2.1, 2.7.2.15
   ATP + Acetate ⇌ ADP + Acetyl phosphate  (system)
   Genes: COCSADRAFT_37544
   Note: Included by getKEGGModelForOrganism (using HMMs)

3. L-cysteine:oxygen oxidoreductase, EC 1.13.11.20
   Oxygen + L-Cysteine ⇌ 3-Sulfino-L-alanine  (system)
   Genes: COCSADRAFT_41333
   Note: Included by getKEGGModelForOrganism (using HMMs)

4. 3-sulfino-L-alanine carboxy-lyase, EC 4.1.1.15, 4.1.1.29
   3-Sulfino-L-alanine ⇌ CO2 + Hypotaurine  (system)
   Genes: COCSADRAFT_134319 or COCSADRAFT_343244
   Note: Included by getKEGGModelForOrganism (using HMMs)

5. R12959, EC 1.8.1.-
   NADPH + Oxygen + H+ + Hypotaurine ⇌ H2O + NADP+ + Taurine  (system)
   Genes: COCSADRAFT_40805
   Note: Included by getKEGGModelForOrganism (using HMMs)

6. 3-sulfo-L-alanine carboxy-lyase (taurine-forming), EC 4.1.1.15, 4.1.1.29, 4.1.1.122
   L-Cysteate ⇌ CO2 + Taurine  (system)
   Genes: COCSADRAFT_134319 or COCSADRAFT_343244
   Note: Included by getKEGGModelForOrganism (using HMMs)

7. (5-L-glutamyl)-peptide:taurine 5-glutamyltransferase, EC 2.3.2.2
   Taurine + (5-L-Glutamyl)-peptide → Peptide + 5-L-Glutamyl-taurine  (system)
   Genes: COCSADRAFT_147404 or COCSADRAFT_349745
   Note: Included by getKEGGModelForOrganism (using HMMs)

Genes: COCSADRAFT_37268, COCSADRAFT_37544, COCSADRAFT_41333, COCSADRAFT_134319, COCSADRAFT_343244, COCSADRAFT_147404, COCSADRAFT_349745, COCSADRAFT_40805

Subsystem: Taurine and hypotaurine metabolism